Pathway: Lipoic acid metabolism - Catellatospora sp. IY07-71
KEGG pathway cati00785
Organism: Catellatospora sp. IY07-71 (Prokaryotes > Bacteria > Actinomycetota > Catellatospora)
Derived from the reference map by orthology, which does not show that the pathway is active here.
Class: Metabolism > Metabolism of cofactors and vitamins

[Pyruvate oxidation, pyruvate => acetyl-CoA (module M00307, complete in this genome)]
1) Pyruvate + Thiamin diphosphate => 2-(alpha-Hydroxyethyl)thiamine diphosphate. Pyruvate + Thiamin diphosphate <=> 2-(alpha-Hydroxyethyl)thiamine diphosphate + CO2 (R00014, EC 1.2.4.1). Catalysed by pyruvate dehydrogenase E1 component subunit alpha: pdhA_2 (CS0771_53650); pyruvate dehydrogenase E1 component subunit beta: CS0771_53640; pyruvate dehydrogenase E1 component: aceE (CS0771_75590).
2) 2-(alpha-Hydroxyethyl)thiamine diphosphate + Enzyme N6-(lipoyl)lysine <=> [Dihydrolipoyllysine-residue acetyltransferase] S-acetyldihydrolipoyllysine + Thiamin diphosphate (R03270, EC 1.2.4.1). Catalysed by pyruvate dehydrogenase E1 component subunit alpha: pdhA_2; pyruvate dehydrogenase E1 component subunit beta: CS0771_53640; pyruvate dehydrogenase E1 component: aceE.
3) [Dihydrolipoyllysine-residue acetyltransferase] S-acetyldihydrolipoyllysine => Acetyl-CoA + Enzyme N6-(dihydrolipoyl)lysine. Acetyl-CoA + Enzyme N6-(dihydrolipoyl)lysine <=> CoA + [Dihydrolipoyllysine-residue acetyltransferase] S-acetyldihydrolipoyllysine (R02569, EC 2.3.1.12). Catalysed by pyruvate dehydrogenase E2 component (dihydrolipoyllysine-residue acetyltransferase): CS0771_53630, CS0771_74860.
  Alternative to steps 1-3: Pyruvate => Acetyl-CoA. Pyruvate + CoA + NAD+ <=> Acetyl-CoA + CO2 + NADH + H+ (R00209, EC 1.2.1.104). Catalysed by pyruvate dehydrogenase E1 component subunit alpha: pdhA_2; pyruvate dehydrogenase E1 component subunit beta: CS0771_53640; pyruvate dehydrogenase E1 component: aceE; dihydrolipoyl dehydrogenase: pdhD_2 (CS0771_74850); pyruvate dehydrogenase E2 component (dihydrolipoyllysine-residue acetyltransferase): CS0771_53630, CS0771_74860.
4) Enzyme N6-(dihydrolipoyl)lysine <=> Enzyme N6-(lipoyl)lysine. Enzyme N6-(dihydrolipoyl)lysine + NAD+ <=> Enzyme N6-(lipoyl)lysine + NADH + H+ (R07618, EC 1.8.1.4). Catalysed by dihydrolipoyl dehydrogenase: pdhD_2.

[Lipoic acid biosynthesis, plants and bacteria, octanoyl-ACP => dihydrolipoyl-E2/H (module M00881, complete in this genome)]
1) Octanoyl-[acp] => [Lipoyl-carrier protein E2]-N6-octanoyl-L-lysine. Octanoyl-[acp] + Lipoyl-carrier protein E2 <=> [Lipoyl-carrier protein E2]-N6-octanoyl-L-lysine + Acyl-carrier protein (R12427, EC 2.3.1.181). Catalysed by lipoyl(octanoyl) transferase: lipB (CS0771_74970).
2) [Lipoyl-carrier protein E2]-N6-octanoyl-L-lysine => Enzyme N6-(dihydrolipoyl)lysine. [Lipoyl-carrier protein E2]-N6-octanoyl-L-lysine + [Fe-S] cluster scaffold protein carrying a [4Fe-4S]2+ cluster + 2 S-Adenosyl-L-methionine + 2 Reduced [2Fe-2S] ferredoxin + 8 H+ <=> Enzyme N6-(dihydrolipoyl)lysine + [Fe-S] cluster scaffold protein + 2 Hydrogen sulfide + 4 Fe2+ + 2 L-Methionine + 2 5'-Deoxyadenosine + 2 Oxidized [2Fe-2S] ferredoxin (R12423, EC 2.8.1.8). Catalysed by lipoyl synthase: lipA (CS0771_75030).
3) From the substrate of step 1: Octanoyl-[acp] => [Glycine cleavage system H]-N6-octanoyl-L-lysine. Octanoyl-[acp] + Glycine cleavage system H <=> [Glycine cleavage system H]-N6-octanoyl-L-lysine + Acyl-carrier protein (R12428, EC 2.3.1.181). Catalysed by lipoyl(octanoyl) transferase: lipB.
4) [Glycine cleavage system H]-N6-octanoyl-L-lysine => Dihydrolipoylprotein. [Glycine cleavage system H]-N6-octanoyl-L-lysine + [Fe-S] cluster scaffold protein carrying a [4Fe-4S]2+ cluster + 2 S-Adenosyl-L-methionine + 2 Reduced [2Fe-2S] ferredoxin + 8 H+ <=> Dihydrolipoylprotein + [Fe-S] cluster scaffold protein + 2 Hydrogen sulfide + 4 Fe2+ + 2 L-Methionine + 2 5'-Deoxyadenosine + 2 Oxidized [2Fe-2S] ferredoxin (R12424, EC 2.8.1.8). Catalysed by lipoyl synthase: lipA.

[Glycine cleavage system (module M00621, complete in this genome)]
1) Glycine + Lipoylprotein <=> [Protein]-S8-aminomethyldihydrolipoyllysine + CO2 (R03425, EC 1.4.4.2). Catalysed by glycine cleavage system P protein (glycine dehydrogenase): gcvP (CS0771_66430).
2) [Protein]-S8-aminomethyldihydrolipoyllysine + Tetrahydrofolate <=> Dihydrolipoylprotein + 5,10-Methylenetetrahydrofolate + Ammonia (R04125, EC 2.1.2.10). Catalysed by glycine cleavage system T protein (aminomethyltransferase): gcvT (CS0771_74820).
3) Dihydrolipoylprotein <=> Lipoylprotein. Dihydrolipoylprotein + NAD+ <=> Lipoylprotein + NADH + H+ (R03815, EC 1.8.1.4). Catalysed by dihydrolipoyl dehydrogenase: pdhD_2.
4) From the substrate of step 2: Glycine + Tetrahydrofolate => Ammonia + 5,10-Methylenetetrahydrofolate. Glycine + Tetrahydrofolate + NAD+ <=> 5,10-Methylenetetrahydrofolate + Ammonia + CO2 + NADH + H+ (R01221, EC 1.4.1.27). Catalysed by glycine cleavage system P protein (glycine dehydrogenase): gcvP; dihydrolipoyl dehydrogenase: pdhD_2; glycine cleavage system T protein (aminomethyltransferase): gcvT; glycine cleavage system H protein: gcvH_1 (CS0771_67230), gcvH_2 (CS0771_76610).

[Further reactions]
  Links Enzyme N6-(dihydrolipoyl)lysine + 2-Methylpropanoyl-CoA and [Dihydrolipoyllysine-residue (2-methylpropanoyl)transferase] S-(2-methylpropanoyl)dihydrolipoyllysine. 2-Methylpropanoyl-CoA + Enzyme N6-(dihydrolipoyl)lysine <=> CoA + [Dihydrolipoyllysine-residue (2-methylpropanoyl)transferase] S-(2-methylpropanoyl)dihydrolipoyllysine (R02662, EC 2.3.1.168). Catalysed by 2-oxoisovalerate dehydrogenase E2 component (dihydrolipoyl transacylase): CS0771_14060.
  Links Enzyme N6-(dihydrolipoyl)lysine + (S)-2-Methylbutanoyl-CoA and [Dihydrolipoyllysine-residue (2-methylpropanoyl)transferase] S-(2-methylbutanoyl)dihydrolipoyllysine. (S)-2-Methylbutanoyl-CoA + Enzyme N6-(dihydrolipoyl)lysine <=> CoA + [Dihydrolipoyllysine-residue (2-methylpropanoyl)transferase] S-(2-methylbutanoyl)dihydrolipoyllysine (R03174, EC 2.3.1.168). Catalysed by 2-oxoisovalerate dehydrogenase E2 component (dihydrolipoyl transacylase): CS0771_14060.
  Links Enzyme N6-(dihydrolipoyl)lysine + 3-Methylbutanoyl-CoA and [Dihydrolipoyllysine-residue (2-methylpropanoyl)transferase] S-(3-methylbutanoyl)dihydrolipoyllysine. 3-Methylbutanoyl-CoA + Enzyme N6-(dihydrolipoyl)lysine <=> CoA + [Dihydrolipoyllysine-residue (2-methylpropanoyl)transferase] S-(3-methylbutanoyl)dihydrolipoyllysine (R04097, EC 2.3.1.168). Catalysed by 2-oxoisovalerate dehydrogenase E2 component (dihydrolipoyl transacylase): CS0771_14060.
  2-Oxoglutarate + Thiamin diphosphate => 3-Carboxy-1-hydroxypropyl-ThPP. 2-Oxoglutarate + Thiamin diphosphate <=> 3-Carboxy-1-hydroxypropyl-ThPP + CO2 (R00621, EC 1.2.4.2). Catalysed by multifunctional 2-oxoglutarate metabolism enzyme: kgd (CS0771_20760).
  3-Carboxy-1-hydroxypropyl-ThPP + Enzyme N6-(lipoyl)lysine <=> [Dihydrolipoyllysine-residue succinyltransferase] S-succinyldihydrolipoyllysine + Thiamin diphosphate (R03316, EC 1.2.4.2). Catalysed by multifunctional 2-oxoglutarate metabolism enzyme: kgd.
  Links Thiamin diphosphate + 3-Methyl-2-oxobutanoic acid and 2-Methyl-1-hydroxypropyl-ThPP. 3-Methyl-2-oxobutanoic acid + Thiamin diphosphate <=> 2-Methyl-1-hydroxypropyl-ThPP + CO2 (R07599, EC 1.2.4.4). Catalysed by 2-oxoisovalerate dehydrogenase E1 component subunit alpha: pdhA_1 (CS0771_14080); 2-oxoisovalerate dehydrogenase E1 component subunit beta: CS0771_14070; 2-oxoisovalerate dehydrogenase E1 component: CS0771_75510.
  Links 2-Methyl-1-hydroxypropyl-ThPP + Enzyme N6-(lipoyl)lysine and Thiamin diphosphate + [Dihydrolipoyllysine-residue (2-methylpropanoyl)transferase] S-(2-methylpropanoyl)dihydrolipoyllysine. 2-Methyl-1-hydroxypropyl-ThPP + Enzyme N6-(lipoyl)lysine <=> [Dihydrolipoyllysine-residue (2-methylpropanoyl)transferase] S-(2-methylpropanoyl)dihydrolipoyllysine + Thiamin diphosphate (R07600, EC 1.2.4.4). Catalysed by 2-oxoisovalerate dehydrogenase E1 component subunit alpha: pdhA_1; 2-oxoisovalerate dehydrogenase E1 component subunit beta: CS0771_14070; 2-oxoisovalerate dehydrogenase E1 component: CS0771_75510.
  Links Thiamin diphosphate + 4-Methyl-2-oxopentanoate and 3-Methyl-1-hydroxybutyl-ThPP. 4-Methyl-2-oxopentanoate + Thiamin diphosphate <=> 3-Methyl-1-hydroxybutyl-ThPP + CO2 (R07601, EC 1.2.4.4). Catalysed by 2-oxoisovalerate dehydrogenase E1 component subunit alpha: pdhA_1; 2-oxoisovalerate dehydrogenase E1 component subunit beta: CS0771_14070; 2-oxoisovalerate dehydrogenase E1 component: CS0771_75510.
  Links 3-Methyl-1-hydroxybutyl-ThPP + Enzyme N6-(lipoyl)lysine and Thiamin diphosphate + [Dihydrolipoyllysine-residue (2-methylpropanoyl)transferase] S-(3-methylbutanoyl)dihydrolipoyllysine. 3-Methyl-1-hydroxybutyl-ThPP + Enzyme N6-(lipoyl)lysine <=> [Dihydrolipoyllysine-residue (2-methylpropanoyl)transferase] S-(3-methylbutanoyl)dihydrolipoyllysine + Thiamin diphosphate (R07602, EC 1.2.4.4). Catalysed by 2-oxoisovalerate dehydrogenase E1 component subunit alpha: pdhA_1; 2-oxoisovalerate dehydrogenase E1 component subunit beta: CS0771_14070; 2-oxoisovalerate dehydrogenase E1 component: CS0771_75510.
  Links Thiamin diphosphate + (S)-3-Methyl-2-oxopentanoic acid and 2-Methyl-1-hydroxybutyl-ThPP. (S)-3-Methyl-2-oxopentanoic acid + Thiamin diphosphate <=> 2-Methyl-1-hydroxybutyl-ThPP + CO2 (R07603, EC 1.2.4.4). Catalysed by 2-oxoisovalerate dehydrogenase E1 component subunit alpha: pdhA_1; 2-oxoisovalerate dehydrogenase E1 component subunit beta: CS0771_14070; 2-oxoisovalerate dehydrogenase E1 component: CS0771_75510.
  Links 2-Methyl-1-hydroxybutyl-ThPP + Enzyme N6-(lipoyl)lysine and Thiamin diphosphate + [Dihydrolipoyllysine-residue (2-methylpropanoyl)transferase] S-(2-methylbutanoyl)dihydrolipoyllysine. 2-Methyl-1-hydroxybutyl-ThPP + Enzyme N6-(lipoyl)lysine <=> [Dihydrolipoyllysine-residue (2-methylpropanoyl)transferase] S-(2-methylbutanoyl)dihydrolipoyllysine + Thiamin diphosphate (R07604, EC 1.2.4.4). Catalysed by 2-oxoisovalerate dehydrogenase E1 component subunit alpha: pdhA_1; 2-oxoisovalerate dehydrogenase E1 component subunit beta: CS0771_14070; 2-oxoisovalerate dehydrogenase E1 component: CS0771_75510.
  [Dihydrolipoyllysine-residue succinyltransferase] S-succinyldihydrolipoyllysine => Succinyl-CoA + Enzyme N6-(dihydrolipoyl)lysine. Succinyl-CoA + Enzyme N6-(dihydrolipoyl)lysine <=> CoA + [Dihydrolipoyllysine-residue succinyltransferase] S-succinyldihydrolipoyllysine (R02570, EC 2.3.1.61). Catalysed by multifunctional 2-oxoglutarate metabolism enzyme: kgd.

[Modules complete in this genome]
  Glycine cleavage system (M00621)
  Pyruvate oxidation, pyruvate => acetyl-CoA (M00307)
  Lipoic acid biosynthesis, plants and bacteria, octanoyl-ACP => dihydrolipoyl-E2/H (M00881)
